Pathway: Caprolactam degradation - Microbacterium terricola
KEGG pathway mtec00930
Organism: Microbacterium terricola (Prokaryotes > Bacteria > Actinomycetota > Microbacterium)
Genes are placed on KEGG's reference pathway by orthology. The organism may not use every step.
Only part of this genome's gene assignments is listed here.
Class: Metabolism > Xenobiotics biodegradation and metabolism

Reactions:
Adipate semialdehyde => Adipate. Adipate semialdehyde + NADP+ + H2O <=> Adipate + NADPH + H+ (R05099, EC 1.2.1.4). Catalysed by NADP-dependent aldehyde dehydrogenase: OAU46_03975.
5-Carboxy-2-pentenoyl-CoA => (3S)-3-Hydroxyadipyl-CoA. 5-Carboxy-2-pentenoyl-CoA + H2O <=> (3S)-3-Hydroxyadipyl-CoA (R06942, EC 4.2.1.17). Catalysed by enoyl-CoA hydratase: OAU46_00770.
